# Phenylalanine, tyrosine and tryptophan biosynthesis - Roseimaritima multifibrata
KEGG pathway rml00400
Organism: Roseimaritima multifibrata (Prokaryotes > Bacteria > Planctomycetota > Roseimaritima)
The steps and any description are KEGG's general ones. This genome's genes are matched to them by orthology.
Class: Metabolism > Amino acid metabolism

Shikimate pathway, phosphoenolpyruvate + erythrose-4P => chorismate (module M00022, complete in this genome):
(1) Phosphoenolpyruvate + D-Erythrose 4-phosphate => 2-Dehydro-3-deoxy-D-arabino-heptonate 7-phosphate. Phosphoenolpyruvate + D-Erythrose 4-phosphate + H2O <=> 2-Dehydro-3-deoxy-D-arabino-heptonate 7-phosphate + Orthophosphate (R01826, EC 2.5.1.54). Catalysed by 3-deoxy-7-phosphoheptulonate synthase: aroG (FF011L_30520); 3-deoxy-7-phosphoheptulonate synthase: aroF (FF011L_39860).
(2) 2-Dehydro-3-deoxy-D-arabino-heptonate 7-phosphate => 3-Dehydroquinate. 2-Dehydro-3-deoxy-D-arabino-heptonate 7-phosphate <=> 3-Dehydroquinate + Orthophosphate (R03083, EC 4.2.3.4). Catalysed by 3-dehydroquinate synthase: aroB_1 (FF011L_43240), aroB_2 (FF011L_45650).
(3) 3-Dehydroquinate <=> 3-Dehydroshikimate. 3-Dehydroquinate <=> 3-Dehydroshikimate + H2O (R03084, EC 4.2.1.10). Catalysed by 3-dehydroquinate dehydratase / shikimate dehydrogenase: aroE_2 (FF011L_24120).
(4) 3-Dehydroshikimate <=> Shikimate. Shikimate + NADP+ <=> 3-Dehydroshikimate + NADPH + H+ (R02413, EC 1.1.1.25). Catalysed by 3-dehydroquinate dehydratase / shikimate dehydrogenase: aroE_2.
(5) Shikimate => Shikimate 3-phosphate. ATP + Shikimate <=> ADP + Shikimate 3-phosphate (R02412, EC 2.7.1.71). Catalysed by shikimate kinase: aroL (FF011L_26390).
(6) Shikimate 3-phosphate <=> 5-O-(1-Carboxyvinyl)-3-phosphoshikimate. Phosphoenolpyruvate + Shikimate 3-phosphate <=> Orthophosphate + 5-O-(1-Carboxyvinyl)-3-phosphoshikimate (R03460, EC 2.5.1.19). Catalysed by 3-phosphoshikimate 1-carboxyvinyltransferase: aroA (FF011L_28410).
(7) 5-O-(1-Carboxyvinyl)-3-phosphoshikimate => Chorismate. 5-O-(1-Carboxyvinyl)-3-phosphoshikimate <=> Chorismate + Orthophosphate (R01714, EC 4.2.3.5). Catalysed by chorismate synthase: aroC (FF011L_54660).

Tryptophan biosynthesis, chorismate => tryptophan (module M00023, complete in this genome):
(1) Chorismate => Anthranilate. Chorismate + Ammonia <=> Anthranilate + Pyruvate + H2O (R00985, EC 4.1.3.27). Catalysed by anthranilate synthase component I: trpE (FF011L_55120); anthranilate synthase component II: pabA (FF011L_40790), trpG (FF011L_55130). Alternatively: Chorismate + L-Glutamine <=> Anthranilate + Pyruvate + L-Glutamate (R00986, EC 4.1.3.27). Catalysed by anthranilate synthase component I: trpE; anthranilate synthase component II: pabA, trpG.
(2) Anthranilate <=> N-(5-Phospho-D-ribosyl)anthranilate. N-(5-Phospho-D-ribosyl)anthranilate + Diphosphate <=> Anthranilate + 5-Phospho-alpha-D-ribose 1-diphosphate (R01073, EC 2.4.2.18). Catalysed by anthranilate phosphoribosyltransferase: trpD (FF011L_22110).
(3) N-(5-Phospho-D-ribosyl)anthranilate <=> 1-(2-Carboxyphenylamino)-1-deoxy-D-ribulose 5-phosphate (R03509, EC 5.3.1.24). Catalysed by phosphoribosylanthranilate isomerase: trpF (FF011L_18970).
(4) 1-(2-Carboxyphenylamino)-1-deoxy-D-ribulose 5-phosphate <=> Indoleglycerol phosphate. 1-(2-Carboxyphenylamino)-1-deoxy-D-ribulose 5-phosphate <=> Indoleglycerol phosphate + CO2 + H2O (R03508, EC 4.1.1.48). Catalysed by indole-3-glycerol phosphate synthase: trpC (FF011L_09460).
(5) Indoleglycerol phosphate <=> L-Tryptophan. L-Serine + Indoleglycerol phosphate <=> L-Tryptophan + D-Glyceraldehyde 3-phosphate + H2O (R02722, EC 4.2.1.20). Catalysed by tryptophan synthase alpha chain: trpA (FF011L_41350); tryptophan synthase beta chain: trpB (FF011L_51010).

Phenylalanine biosynthesis, chorismate => phenylpyruvate => phenylalanine (module M00024, complete in this genome):
(1) Chorismate <=> Prephenate (R01715, EC 5.4.99.5). Catalysed by chorismate mutase: aroH (FF011L_16830); chorismate mutase / prephenate dehydratase: pheA (FF011L_20830).
(2) Prephenate => Phenylpyruvate. Prephenate <=> Phenylpyruvate + H2O + CO2 (R01373, EC 4.2.1.51). Catalysed by chorismate mutase / prephenate dehydratase: pheA.
(3) Phenylpyruvate <=> L-Phenylalanine. L-Phenylalanine + 2-Oxoglutarate <=> Phenylpyruvate + L-Glutamate (R00694, EC 2.6.1.57, 2.6.1.9). Catalysed by histidinol-phosphate aminotransferase: hisC (FF011L_35940); aromatic-amino-acid transaminase: aspC_1 (FF011L_11540).

Further reactions:
  3-(4-Hydroxyphenyl)pyruvate <=> L-Tyrosine. L-Tyrosine + 2-Oxoglutarate <=> 3-(4-Hydroxyphenyl)pyruvate + L-Glutamate (R00734, EC 2.6.1.57, 2.6.1.9). Catalysed by histidinol-phosphate aminotransferase: hisC; aromatic-amino-acid transaminase: aspC_1.
  Prephenate => L-Arogenate. Oxaloacetate + L-Arogenate <=> L-Aspartate + Prephenate (R01731, EC 2.6.1.57). Catalysed by aromatic-amino-acid transaminase: aspC_1.
  L-Arogenate => L-Phenylalanine. L-Arogenate <=> L-Phenylalanine + H2O + CO2 (R00691, EC 4.2.1.51). Catalysed by chorismate mutase / prephenate dehydratase: pheA.
  Indoleglycerol phosphate <=> Indole. Indoleglycerol phosphate <=> Indole + D-Glyceraldehyde 3-phosphate (R02340, EC 4.2.1.20). Catalysed by tryptophan synthase alpha chain: trpA; tryptophan synthase beta chain: trpB.
  Indole => L-Tryptophan. L-Serine + Indole <=> L-Tryptophan + H2O (R00674, EC 4.2.1.20). Catalysed by tryptophan synthase alpha chain: trpA; tryptophan synthase beta chain: trpB.

Compounds on the reference map, across all species:
Phosphoenolpyruvate; L-Tryptophan; L-Phenylalanine; L-Tyrosine; Anthranilate; 5-Phospho-alpha-D-ribose 1-diphosphate; Phenylpyruvate; 3,4-Dihydroxybenzoate; Chorismate; Prephenate; D-Erythrose 4-phosphate; Quinate; D-Fructose 1,6-bisphosphate; L-Aspartate 4-semialdehyde; Indole; Shikimate; 3-Hydroxybenzoate; L-Arogenate; 3-Dehydroquinate; D-Fructose 1-phosphate; 3-(4-Hydroxyphenyl)pyruvate; 5-O-(1-Carboxyvinyl)-3-phosphoshikimate; 1-(2-Carboxyphenylamino)-1-deoxy-D-ribulose 5-phosphate; 3-Dehydroshikimate; Shikimate 3-phosphate; Indoleglycerol phosphate; N-(5-Phospho-D-ribosyl)anthranilate; 2-Dehydro-3-deoxy-D-arabino-heptonate 7-phosphate; 6-Deoxy-5-ketofructose 1-phosphate; 2-Amino-3,7-dideoxy-D-threo-hept-6-ulosonic acid; L-Homophenylalanine; 2-Oxo-4-phenylbutyric acid; 2-Benzylmalic acid; 3-Benzylmalic acid; (4R,5R)-4,5-Dihydroxycyclohexa-1(6),2-diene-1-carboxylate

Modules complete in this genome:
  Shikimate pathway, phosphoenolpyruvate + erythrose-4P => chorismate (M00022)
  Tryptophan biosynthesis, chorismate => tryptophan (M00023)
  Phenylalanine biosynthesis, chorismate => phenylpyruvate => phenylalanine (M00024)

Related pathways:
  Glycolysis / Gluconeogenesis; Pentose phosphate pathway; Ubiquinone and other terpenoid-quinone biosynthesis; Tyrosine metabolism; Phenylalanine metabolism; Benzoate degradation; Tryptophan metabolism; Carbon fixation by Calvin cycle; Folate biosynthesis
